Organism: Bipolaris zeicola 26-R-13. Proteins placed by automatic annotation (unreviewed entries).

Member: sulfate adenylyltransferase (EC 2.7.7.4); adenylyl-sulfate kinase (EC 2.7.1.25). Genes: MET3 (COCCADRAFT_36993, W6Y623)
  sulfate + ATP + H(+) = adenosine 5'-phosphosulfate + diphosphate [RHEA:18133]
  adenosine 5'-phosphosulfate + ATP = 3'-phosphoadenylyl sulfate + ADP + H(+) [RHEA:24152]

Pathway: sulfate assimilation (sulfur metabolism) in Bipolaris zeicola 26-R-13.
